Pathway: RNA degradation - Prochlorococcus marinus MIT 9303
KEGG pathway pmf03018
Organism: Prochlorococcus marinus MIT 9303 (Prokaryotes > Bacteria > Cyanobacteriota > Prochlorococcus)
Genes are placed on KEGG's reference pathway by orthology. The organism may not use every step.
Class: Genetic Information Processing > Folding, sorting and degradation

Genes:
* rne (P9303_23721): S1 RNA binding domain:Ribonuclease E and G [K08300; EC 3.1.26.12]
* eno (P9303_27721): Enolase [K01689; EC 4.2.1.11]
* P9303_06021: polyribonucleotide nucleotidyltransferase [K00962; EC 2.7.7.8]
* vacB (P9303_14471): putative acetazolamide conferring resistance protein Zam [K12573; EC 3.1.13.1]
* srmB (P9303_09651): putative ATP-dependent RNA helicase [K05592; EC 5.6.2.7]
* recQ (P9303_21731): Superfamily II DNA helicase [K03654; EC 5.6.2.4]
* P9303_00741: Predicted hydrolase of the metallo-beta-lactamase superfamily protein [K12574; EC 3.1.-.-]
* P9303_15181: Molecular chaperone DnaK, heat shock protein hsp70 [K04043]
* P9303_30041: Molecular chaperone DnaK2, heat shock protein hsp70-2 [K04043]
* groEL (P9303_05041): GroEL protein (Chaperonin cpn60) [K04077; EC 5.6.1.7]
* groL (P9303_06501): GroEL2 protein (Chaperonin cpn60 2) [K04077; EC 5.6.1.7]
* P9303_15051: Conserved hypothetical protein [K03666]
* ppk (P9303_29941): putative Polyphosphate kinase [K00937; EC 2.7.4.1]
* P9303_14061: Uncharacterized conserved protein [K22468; EC 2.7.4.34]
* P9303_25491: tRNA nucleotidyltransferase/poly(A) polymerase [K00970; EC 2.7.7.19]
